MapMan bin: Cell cycle organisation > cytokinesis > preprophase microtubule organization > TON1-TRM-PP2A (TTP) preprophase band formation complex > component TRM
Species: Tripterygium wilfordii
Database: MapMan bin assignment (PLAZA 5.0)
Identifier: 13.4.1.2.2
Parent bin: Cell cycle organisation > cytokinesis > preprophase microtubule organization > TON1-TRM-PP2A (TTP) preprophase band formation complex

Genes assigned to this bin (4):
- TWI60G1021
- TWI32G0306
- TWI60G1393
- TWI81G0794
